Vesicle trafficking > ER export trafficking > protein cargo receptor activities > P24 GPI-anchor protein cargo receptor complex > component p24-delta
Lactuca sativa, MapMan bin assignment (PLAZA 5.0)

Identifier: 22.1.2.1.2
Parent bin: Vesicle trafficking > ER export trafficking > protein cargo receptor activities > P24 GPI-anchor protein cargo receptor complex

Genes assigned to this bin (9):
- Lsat_1_v5_gn_9_118381
- Lsat_1_v5_gn_5_109320
- Lsat_1_v5_gn_8_48801
- Lsat_1_v5_gn_4_170340
- Lsat_1_v5_gn_1_12301
- Lsat_1_v5_gn_8_49801
- Lsat_1_v5_gn_4_10701
- Lsat_1_v5_gn_3_51881
- Lsat_1_v5_gn_2_90040
